Organism: Phenylobacterium kunshanense. Proteins placed by automatic annotation (unreviewed entries).

Member: D-alanine--D-alanine ligase (EC 6.3.2.4). Genes: ddl (DJ019_09405, A0A328BN69)
  2 D-alanine + ATP = D-alanyl-D-alanine + ADP + phosphate + H(+) [RHEA:11224]
Member: UDP-N-acetylmuramate dehydrogenase (EC 1.3.1.98). Genes: murB (DJ019_09380, A0A328BH54)
  UDP-N-acetyl-alpha-D-muramate + NADP(+) = UDP-N-acetyl-3-O-(1-carboxyvinyl)-alpha-D-glucosamine + NADPH + H(+) [RHEA:12248]
Member: glutamate racemase (EC 5.1.1.3). Genes: murI (DJ019_16665, A0A328BE15)
  L-glutamate = D-glutamate [RHEA:12813]
Member: UDP-N-acetylmuramoyl-L-alanine--D-glutamate ligase (EC 6.3.2.9). Genes: murD (DJ019_09360, A0A328BII5)
  UDP-N-acetyl-alpha-D-muramoyl-L-alanine + D-glutamate + ATP = UDP-N-acetyl-alpha-D-muramoyl-L-alanyl-D-glutamate + ADP + phosphate + H(+) [RHEA:16429]
Member: UDP-N-acetylglucosamine 1-carboxyvinyltransferase (EC 2.5.1.7). Genes: murA (DJ019_17200, A0A328B6I9)
  phosphoenolpyruvate + UDP-N-acetyl-alpha-D-glucosamine = UDP-N-acetyl-3-O-(1-carboxyvinyl)-alpha-D-glucosamine + phosphate [RHEA:18681]
Member: UDP-N-acetylmuramate--L-alanine ligase (EC 6.3.2.8). Genes: murC (DJ019_09375, A0A328BG20)
  UDP-N-acetyl-alpha-D-muramate + L-alanine + ATP = UDP-N-acetyl-alpha-D-muramoyl-L-alanine + ADP + phosphate + H(+) [RHEA:23372]
Member: UDP-N-acetylmuramoyl-L-alanyl-D-glutamate--2,6-diaminopimelate ligase (EC 6.3.2.13). Genes: murE (DJ019_09345, A0A328BKB4)
  UDP-N-acetyl-alpha-D-muramoyl-L-alanyl-D-glutamate + meso-2,6-diaminopimelate + ATP = UDP-N-acetyl-alpha-D-muramoyl-L-alanyl-gamma-D-glutamyl-meso-2,6-diaminopimelate + ADP + phosphate + H(+) [RHEA:23676]
Member: peptidoglycan glycosyltransferase (EC 2.4.99.28). Genes: DJ019_19625 (A0A328B7F3), DJ019_16805 (A0A328B8B3), mrdB (DJ019_09615, A0A328BNB9), mtgA (DJ019_06445, A0A328BNM0), DJ019_03375 (A0A328BR01)
  [GlcNAc-(1->4)-Mur2Ac(oyl-L-Ala-gamma-D-Glu-L-Lys-D-Ala-D-Ala)](n)-di-trans,octa-cis-undecaprenyl diphosphate + beta-D-GlcNAc-(1->4)-Mur2Ac(oyl-L-Ala-gamma-D-Glu-L-Lys-D-Ala-D-Ala)-di-trans,octa-cis-undecaprenyl diphosphate = [GlcNAc-(1->4)-Mur2Ac(oyl-L-Ala-gamma-D-Glu-L-Lys-D-Ala-D-Ala)](n+1)-di-trans,octa-cis-undecaprenyl diphosphate + di-trans,octa-cis-undecaprenyl diphosphate + H(+) [RHEA:23708]
Member: UDP-N-acetylmuramoyl-tripeptide--D-alanyl-D-alanine ligase (EC 6.3.2.10). Genes: murF (DJ019_09350, A0A328BHK8)
  D-alanyl-D-alanine + UDP-N-acetyl-alpha-D-muramoyl-L-alanyl-gamma-D-glutamyl-meso-2,6-diaminopimelate + ATP = UDP-N-acetyl-alpha-D-muramoyl-L-alanyl-gamma-D-glutamyl-meso-2,6-diaminopimeloyl-D-alanyl-D-alanine + ADP + phosphate + H(+) [RHEA:28374]
Member: phospho-N-acetylmuramoyl-pentapeptide-transferase (EC 2.7.8.13). Genes: mraY (DJ019_09355, A0A328BN47)
  UDP-N-acetyl-alpha-D-muramoyl-L-alanyl-gamma-D-glutamyl-meso-2,6-diaminopimeloyl-D-alanyl-D-alanine + di-trans,octa-cis-undecaprenyl phosphate = di-trans,octa-cis-undecaprenyl diphospho-N-acetyl-alpha-D-muramoyl-L-alanyl-D-glutamyl-meso-2,6-diaminopimeloyl-D-alanyl-D-alanine + UMP [RHEA:28386]
Member: undecaprenyldiphospho-muramoylpentapeptide beta-N-acetylglucosaminyltransferase (EC 2.4.1.227). Genes: murG (DJ019_09370, A0A328BJ51)
  di-trans,octa-cis-undecaprenyl diphospho-N-acetyl-alpha-D-muramoyl-L-alanyl-D-glutamyl-meso-2,6-diaminopimeloyl-D-alanyl-D-alanine + UDP-N-acetyl-alpha-D-glucosamine = di-trans,octa-cis-undecaprenyl diphospho-[N-acetyl-alpha-D-glucosaminyl-(1->4)]-N-acetyl-alpha-D-muramoyl-L-alanyl-D-glutamyl-meso-2,6-diaminopimeloyl-D-alanyl-D-alanine + UDP + H(+) [RHEA:31227]
Other members. Genes: DJ019_10990 (A0A328BD91), DJ019_08835 (A0A328BK19), DJ019_05850 (A0A328BN65), mviN (DJ019_06990, A0A328BPP8)

Pathway: peptidoglycan biosynthesis (cell wall biogenesis) in Phenylobacterium kunshanense.
